Terpenoid backbone biosynthesis - Malurus melanocephalus (red-backed fairy wren)
KEGG pathway mmea00900
Organism: Malurus melanocephalus (red-backed fairy wren) (Eukaryotes > Animals > Birds > Passeriformes)
Genes are placed on KEGG's reference pathway by orthology. The organism may not use every step.
Class: Metabolism > Metabolism of terpenoids and polyketides

[C5 isoprenoid biosynthesis, mevalonate pathway (module M00095, complete in this genome)]
(1) Acetyl-CoA <=> Acetoacetyl-CoA. 2 Acetyl-CoA <=> CoA + Acetoacetyl-CoA (R00238, EC 2.3.1.9). Catalysed by acetyl-CoA C-acetyltransferase: ACAT1 (130577266), ACAT2 (130572616).
(2) Acetoacetyl-CoA + Acetyl-CoA => (S)-3-Hydroxy-3-methylglutaryl-CoA. (S)-3-Hydroxy-3-methylglutaryl-CoA + CoA <=> Acetyl-CoA + H2O + Acetoacetyl-CoA (R01978, EC 2.3.3.10). Catalysed by hydroxymethylglutaryl-CoA synthase: HMGCS2 (130577441), HMGCS1 (130572800).
(3) (S)-3-Hydroxy-3-methylglutaryl-CoA => (R)-Mevalonate. (R)-Mevalonate + CoA + 2 NADP+ <=> (S)-3-Hydroxy-3-methylglutaryl-CoA + 2 NADPH + 2 H+ (R02082, EC 1.1.1.34). Catalysed by hydroxymethylglutaryl-CoA reductase (NADPH): HMGCR (130572249).
(4) (R)-Mevalonate => (R)-5-Phosphomevalonate. ATP + (R)-Mevalonate <=> ADP + (R)-5-Phosphomevalonate (R02245, EC 2.7.1.36). Catalysed by mevalonate kinase: MVK (130580505).
(5) (R)-5-Phosphomevalonate => (R)-5-Diphosphomevalonate. ATP + (R)-5-Phosphomevalonate <=> ADP + (R)-5-Diphosphomevalonate (R03245, EC 2.7.4.2). Catalysed by phosphomevalonate kinase: PMVK (130583225).
(6) (R)-5-Diphosphomevalonate => Isopentenyl diphosphate. ATP + (R)-5-Diphosphomevalonate <=> ADP + Orthophosphate + Isopentenyl diphosphate + CO2 (R01121, EC 4.1.1.33). Catalysed by diphosphomevalonate decarboxylase: MVD (130584469).
(7) Isopentenyl diphosphate <=> Dimethylallyl diphosphate (R01123, EC 5.3.3.2). Catalysed by isopentenyl-diphosphate Delta-isomerase: IDI1 (130583105).

[C10-C20 isoprenoid biosynthesis, non-plant eukaryotes (module M00367, complete in this genome)]
(1) Dimethylallyl diphosphate + Isopentenyl diphosphate => Geranyl diphosphate. Dimethylallyl diphosphate + Isopentenyl diphosphate <=> Diphosphate + Geranyl diphosphate (R01658, EC 2.5.1.1). Catalysed by farnesyl diphosphate synthase: FDPS (130584673); geranylgeranyl diphosphate synthase, type III: GGPS1 (130574933).
(2) Geranyl diphosphate + Isopentenyl diphosphate => trans,trans-Farnesyl diphosphate. Geranyl diphosphate + Isopentenyl diphosphate <=> Diphosphate + trans,trans-Farnesyl diphosphate (R02003, EC 2.5.1.10). Catalysed by farnesyl diphosphate synthase: FDPS; geranylgeranyl diphosphate synthase, type III: GGPS1.
(3) trans,trans-Farnesyl diphosphate + Isopentenyl diphosphate => Geranylgeranyl diphosphate. trans,trans-Farnesyl diphosphate + Isopentenyl diphosphate <=> Diphosphate + Geranylgeranyl diphosphate (R02061, EC 2.5.1.29). Catalysed by geranylgeranyl diphosphate synthase, type III: GGPS1.

[Further reactions]
* trans,trans-Farnesyl diphosphate => ditrans,polycis-Polyprenyl diphosphate. trans,trans-Farnesyl diphosphate + n Isopentenyl diphosphate <=> ditrans,polycis-Polyprenyl diphosphate + n Diphosphate (R05556, EC 2.5.1.87). Catalysed by ditrans,polycis-polyprenyl diphosphate synthase: DHDDS (130583299); dehydrodolichyl diphosphate syntase complex subunit NUS1: NUS1 (130575243).
* trans,trans-Farnesyl diphosphate => all-trans-Decaprenyl diphosphate. trans,trans-Farnesyl diphosphate + 7 Isopentenyl diphosphate <=> all-trans-Decaprenyl diphosphate + 7 Diphosphate (R09249, EC 2.5.1.91). Catalysed by decaprenyl-diphosphate synthase subunit 1: PDSS1 (130584241); decaprenyl-diphosphate synthase subunit 2: PDSS2 (130589029).
* trans,trans-Farnesyl diphosphate => S-Farnesyl protein. trans,trans-Farnesyl diphosphate + Protein-cysteine <=> S-Farnesyl protein + Diphosphate (R09844, EC 2.5.1.58). Catalysed by protein farnesyltransferase subunit beta: FNTB (130583351); protein farnesyltransferase/geranylgeranyltransferase type-1 subunit alpha: FNTA (130577714).
* S-Farnesyl protein => Protein C-terminal S-farnesyl-L-cysteine. S-Farnesyl protein + H2O <=> Protein C-terminal S-farnesyl-L-cysteine + Peptide (R09845, EC 3.4.24.84). Catalysed by STE24 endopeptidase: ZMPSTE24 (130581880).
* Protein C-terminal S-farnesyl-L-cysteine => Protein C-terminal S-farnesyl-L-cysteine methyl ester. S-Adenosyl-L-methionine + Protein C-terminal S-farnesyl-L-cysteine <=> S-Adenosyl-L-homocysteine + Protein C-terminal S-farnesyl-L-cysteine methyl ester (R04496, EC 2.1.1.100). Catalysed by protein-S-isoprenylcysteine O-methyltransferase: ICMT (130579082).
* Farnesylcysteine => 2-trans,6-trans-Farnesal. Farnesylcysteine + Oxygen + H2O <=> 2-trans,6-trans-Farnesal + L-Cysteine + Hydrogen peroxide (R09562, EC 1.8.3.5, 1.8.3.6). Catalysed by prenylcysteine oxidase / farnesylcysteine lyase: 130587384.

[Modules complete in this genome]
* C10-C20 isoprenoid biosynthesis, non-plant eukaryotes (M00367)
* C5 isoprenoid biosynthesis, mevalonate pathway (M00095)
